Response to salinity

Organism: Setaria italica
Source: Plant Reactome R-SIT-9638808

Inferred computationally, by protein orthology, from the curated rice pathway; names of forms and residue numbers follow that pathway's proteins.

Parent pathway: Responses to stimuli: abiotic stimuli and stresses
Child pathways:
- Abscisic acid (ABA) mediated signaling
- TF network involved in salinity response

Members (sub-pathways included) (38): LOC101752819, LOC101753014, LOC101753735, LOC101755358, LOC101756399, LOC101757626, LOC101758084, LOC101760406, LOC101760787, LOC101761052, LOC101764826, LOC101766228, LOC101767077, LOC101767301, LOC101768564, LOC101769449, LOC101770198, LOC101771161, LOC101772001, LOC101772577, LOC101772638, LOC101773285, LOC101773791, LOC101774212, LOC101775125, LOC101778459, LOC101778652, LOC101780153, LOC101780261, LOC101780633, LOC101781415, LOC101781818, LOC101784383, LOC101784878, LOC101785753, LOC101786404, SETIT_032471mg, SETIT_032956mg